# Clade-specific metabolism > Brassicaceae > glucosinolate degradation > nitrilase

Organism: Lotus japonicus
Source: MapMan bin assignment (PLAZA 5.0)

Genes assigned to this bin (3):
- Lj3g0020064
- Lj3g0013127
- Lj3g0016839

Identifier: 30.1.2.5
Parent bin: Clade-specific metabolism > Brassicaceae > glucosinolate degradation
